Starch and sucrose metabolism - Fibrobacter succinogenes
KEGG pathway fsu00500
Organism: Fibrobacter succinogenes (Prokaryotes > Bacteria > Fibrobacterota > Fibrobacter)
Genes are placed on KEGG's reference pathway by orthology. The organism may not use every step.
Class: Metabolism > Carbohydrate metabolism

## Glycogen biosynthesis, glucose-1P => glycogen/starch (module M00854, complete in this genome)
Step 1: D-Glucose 1-phosphate => UDP-glucose. Reaction R00289. No gene is listed for this step.
Step 2: UDP-glucose => Amylose. UDP-glucose + Amylose <=> UDP + Amylose (R00292, EC 2.4.1.11). Catalysed by glycogen synthase: Fisuc_1439.
Step 3: From the substrate of step 1: D-Glucose 1-phosphate => ADP-glucose. ATP + D-Glucose 1-phosphate <=> Diphosphate + ADP-glucose (R00948, EC 2.7.7.27). Catalysed by glucose-1-phosphate adenylyltransferase: Fisuc_2875.
Step 4: ADP-glucose => Amylose. ADP-glucose + Amylose <=> ADP + Amylose (R02421, EC 2.4.1.21). Catalysed by starch synthase: Fisuc_2067.
Step 5: Amylose <=> Starch (R02110, EC 2.4.1.18). Catalysed by 1,4-alpha-glucan branching enzyme: Fisuc_3103; 1,4-alpha-glucan branching enzyme: Fisuc_0717.

## Further reactions
- Starch => D-Glucose 1-phosphate. Starch + Orthophosphate <=> Amylose + D-Glucose 1-phosphate (R02111, EC 2.4.1.1). Catalysed by glycogen phosphorylase: Fisuc_2097; 4-alpha-glucanotransferase: Fisuc_0860; 4-alpha-glucanotransferase: Fisuc_0668.
- D-Glucose => D-Glucose 6-phosphate. ATP + D-Glucose <=> ADP + D-Glucose 6-phosphate (R00299, EC 2.7.1.2). Catalysed by glucokinase: Fisuc_1107.
- D-Glucose 6-phosphate <=> D-Fructose 6-phosphate (R00771, EC 5.3.1.9). Catalysed by glucose-6-phosphate isomerase: Fisuc_1204.
- D-Glucose 1-phosphate + ADP-glucose => alpha-Maltose 1-phosphate. ADP-glucose + D-Glucose 1-phosphate <=> ADP + alpha-Maltose 1-phosphate (R11530, EC 2.4.1.342). Catalysed by alpha-maltose-1-phosphate synthase: Fisuc_1515.
- alpha-Maltose 1-phosphate => Amylose. alpha-Maltose 1-phosphate + Amylose(n) <=> Orthophosphate + Amylose(n+2) (R09994, EC 2.4.99.16). Catalysed by starch synthase (maltosyl-transferring): Fisuc_1932.
- Cellobiose => D-Glucose. Cellobiose + H2O <=> 2 D-Glucose (R00306, EC 3.2.1.21). Catalysed by beta-glucosidase: Fisuc_2065.
- Cellobiose => D-Glucose 1-phosphate + D-Glucose. Cellobiose + Orthophosphate <=> D-Glucose 1-phosphate + D-Glucose (R00952, EC 2.4.1.20). Catalysed by cellobiose phosphorylase: Fisuc_2900.
- Cellulose => Cellodextrin. Cellulose + H2O <=> Cellulose + Cellodextrin (R11307, EC 3.2.1.4). Catalysed by endoglucanase: Fisuc_1859, Fisuc_1860, Fisuc_1523, Fisuc_1531, Fisuc_2364, Fisuc_1224, Fisuc_2011, Fisuc_0897, Fisuc_2230, Fisuc_3081, Fisuc_0057, Fisuc_0786, Fisuc_1584, Fisuc_2362.
- Cellodextrin => Cellobiose + D-Glucose. Cellodextrin + (n-2) H2O <=> (n-2) D-Glucose + Cellobiose (R02887, EC 3.2.1.21). Catalysed by beta-glucosidase: Fisuc_2065.
- Cellodextrin <=> Cellobiose (R11308, EC 3.2.1.4). Catalysed by endoglucanase: Fisuc_1859, Fisuc_1860, Fisuc_1523, Fisuc_1531, Fisuc_2364, Fisuc_1224, Fisuc_2011, Fisuc_0897, Fisuc_2230, Fisuc_3081, Fisuc_0057, Fisuc_0786, Fisuc_1584, Fisuc_2362.
- ADP-glucose => D-Glucose 1-phosphate. ADP-glucose + H2O <=> AMP + D-Glucose 1-phosphate (R00951, EC 3.6.1.21). Catalysed by ADP-sugar diphosphatase: Fisuc_2291.
- Starch <=> Dextrin + Maltose (R02112, EC 3.2.1.133). Catalysed by cyclomaltodextrinase / maltogenic alpha-amylase / neopullulanase: Fisuc_0859.
- Maltose => D-Glucose + Amylose. Amylose + n D-Glucose <=> n Maltose (R05196, EC 2.4.1.25). Catalysed by 4-alpha-glucanotransferase: Fisuc_0860; 4-alpha-glucanotransferase: Fisuc_0668.
- Maltose => alpha-Maltose 1-phosphate. ATP + Maltose <=> ADP + alpha-Maltose 1-phosphate (R09945, EC 2.7.1.175). Catalysed by maltokinase: Fisuc_0421.
- Cyclomaltodextrin => Maltodextrin. Cyclomaltodextrin + H2O <=> Maltodextrin (R03122, EC 3.2.1.54). Catalysed by cyclomaltodextrinase / maltogenic alpha-amylase / neopullulanase: Fisuc_0859.
- Maltodextrin => Maltose. Maltodextrin + H2O <=> Maltose (R11262, EC 3.2.1.133). Catalysed by cyclomaltodextrinase / maltogenic alpha-amylase / neopullulanase: Fisuc_0859.
- beta-D-Glucoside => D-Glucose. beta-D-Glucoside + H2O <=> D-Glucose + ROH (R03527, EC 3.2.1.21). Catalysed by beta-glucosidase: Fisuc_2065.

## Modules complete in this genome
- Glycogen biosynthesis, glucose-1P => glycogen/starch (M00854)
